Tetrahydrofolate interconversion in Cyanidiococcus yangmingshanensis

Class: One-carbon metabolism. Proteins placed by automatic annotation (unreviewed entries).

Member: glycine hydroxymethyltransferase (EC 2.1.2.1). Genes: SHM4 (F1559_001242, A0A7J7IHC2)
  (6R)-5,10-methylene-5,6,7,8-tetrahydrofolate + glycine + H2O = (6S)-5,6,7,8-tetrahydrofolate + L-serine [RHEA:15481]
Other members. Genes: SHMT2 (F1559_000077, A0A7J7IHN1), F1559_004583 (A0A7J7IM18), F1559_003493 (A0A7J7INQ2), MTHFD1 (F1559_003070, A0A7J7IPM9)
